Phosphotransferase system (PTS) - Paenibacillus stellifer
KEGG pathway pste02060
Organism: Paenibacillus stellifer (Prokaryotes > Bacteria > Bacilli > Paenibacillus)
Projected from a reference pathway through KEGG orthologs, so not all of it need apply to this organism.
Only part of this genome's gene assignments is listed here.
Class: Environmental Information Processing > Membrane transport

The phosphoenolpyruvate (PEP)-dependent phosphotransferase system (PTS) is a major mechanism used by bacteria for uptake of carbohydrates, particularly hexoses, hexitols, and disaccharides, where the source of energy is from PEP. The PTS consists of two general components, enzyme I (EI) and histidine phosphocarrier protein (HPr), and of membrane-bound sugar specific permeases (enzymes II). Each enzyme II (EII) complex consists of one or two hydrophobic integral membrane domains (domains C and D) and two hydrophilic domains (domains A and B). EII complexes may exist as distinct proteins or as a single multidomain protein. The PTS catalyzes the uptake of carbohydrates and their conversion into their respective phosphoesters during transport. There are four successive phosphoryl transfers in the PTS. Initial autophosphorylation of EI, using PEP as a substrate, is followed by transfer of the phosphoryl group from EI to HPr. EIIA catalyzes the self-phosphoryl transfer from HPr after which the phosphoryl group is transferred to histidine or cysteine residues of EIIB. The sugar is transported through the membrane-bound EIIC and is phosphorylated by the appropriate sugar-specific EIIB.

Interactions and regulation (reference wiring, genes placed by orthology)
- Key: -> activation, -| inhibition, => induced expression, =| repressed expression, --- binding, -+- dissociation, ..> indirect effect, -/- lost interaction, ... state change.
- PSTEL_06640 [fruK] is linked to beta-D-Fructose 1,6-bisphosphate (relation type not given)
- D-Glucose/D-Glucoside is linked to PSTEL_08890 [ptsG]/PSTEL_12195 [ptsG] (relation type not given)
- PSTEL_08890 [ptsG]/PSTEL_12195 [ptsG] is linked to D-Glucose 6-phosphate (relation type not given)

Genes
- PSTEL_06640: phosphofructokinase [K00882; EC 2.7.1.56]
- PSTEL_06645: PTS fructose transporter subunit IIC [K02770; EC 2.7.1.202]
- PSTEL_08900: phosphoenolpyruvate-protein phosphotransferase [K08483; EC 2.7.3.9]
- PSTEL_12200: phosphoenolpyruvate-protein phosphotransferase [K08483; EC 2.7.3.9]
- PSTEL_08890: PTS system glucose-specific transporter subunit IICBA [K20118; EC 2.7.1.199]
- PSTEL_12195: PTS glucose transporter subunit IIA [K20118; EC 2.7.1.199]
